A KEGG organism pathway
Organism: Plesiomonas shigelloides (Prokaryotes > Bacteria > Enterobacteria > Plesiomonas)
Projected from a reference pathway through KEGG orthologs, so not all of it need apply to this organism.
Only part of this genome's gene assignments is listed here.

Reaction sequence 1
1. D-Erythrose 4-phosphate <=> 4-Phospho-D-erythronate. D-Erythrose 4-phosphate + NAD+ + H2O <=> 4-Phospho-D-erythronate + NADH + H+ (R01825, EC 1.2.1.72). Catalysed by D-erythrose 4-phosphate dehydrogenase: epd (SAMEA2665130_2394).
2. 4-Phospho-D-erythronate <=> 2-Oxo-3-hydroxy-4-phosphobutanoate. 4-Phospho-D-erythronate + NAD+ <=> 2-Oxo-3-hydroxy-4-phosphobutanoate + NADH + H+ (R04210, EC 1.1.1.290). Catalysed by erythronate-4-phosphate dehydrogenase: pdxB (SAMEA2665130_0931).
3. 2-Oxo-3-hydroxy-4-phosphobutanoate <=> O-Phospho-4-hydroxy-L-threonine. O-Phospho-4-hydroxy-L-threonine + 2-Oxoglutarate <=> 2-Oxo-3-hydroxy-4-phosphobutanoate + L-Glutamate (R05085, EC 2.6.1.52). Catalysed by phosphoserine aminotransferase: serC (SAMEA2665130_1988).
4. O-Phospho-4-hydroxy-L-threonine => 2-Amino-3-oxo-4-phosphonooxybutyrate. O-Phospho-4-hydroxy-L-threonine + NAD+ <=> 2-Amino-3-oxo-4-phosphonooxybutyrate + NADH + H+ (R05681, EC 1.1.1.262). Catalysed by 4-hydroxythreonine-4-phosphate dehydrogenase: pdxA (SAMEA2665130_2676).
5. 2-Amino-3-oxo-4-phosphonooxybutyrate => 3-Amino-2-oxopropyl phosphate. 2-Amino-3-oxo-4-phosphonooxybutyrate <=> 3-Amino-2-oxopropyl phosphate + CO2 (R07406, EC 1.1.1.262). Catalysed by 4-hydroxythreonine-4-phosphate dehydrogenase: pdxA.
6. 3-Amino-2-oxopropyl phosphate => Pyridoxine phosphate. 3-Amino-2-oxopropyl phosphate + 1-Deoxy-D-xylulose 5-phosphate <=> Pyridoxine phosphate + Orthophosphate + 2 H2O (R05838, EC 2.6.99.2). Catalysed by pyridoxine 5-phosphate synthase: pdxJ (SAMEA2665130_2356).
7. Pyridoxine phosphate => Pyridoxal phosphate. Pyridoxine phosphate + Oxygen <=> Hydrogen peroxide + Pyridoxal phosphate (R00278, EC 1.4.3.5). Catalysed by pyridoxamine 5'-phosphate oxidase: pdxH (SAMEA2665130_0513).

Further reactions
  O-Phospho-4-hydroxy-L-threonine => 4-Hydroxy-L-threonine. O-Phospho-4-hydroxy-L-threonine + H2O <=> 4-Hydroxy-L-threonine + Orthophosphate (R05086, EC 4.2.3.1). Catalysed by threonine synthase: thrC (SAMEA2665130_2628).
  Pyridoxal => Pyridoxal phosphate. ATP + Pyridoxal <=> ADP + Pyridoxal phosphate (R00174, EC 2.7.1.35). Catalysed by pyridoxine kinase: pdxY (SAMEA2665130_2470).
  Pyridoxal phosphate => Pyridoxal. Pyridoxal phosphate + H2O <=> Pyridoxal + Orthophosphate (R00173, EC 3.1.3.74). Catalysed by sugar-phosphatase / pyridoxal phosphatase: cof (SAMEA2665130_0158).
  Pyridoxine <=> Pyridoxal. Pyridoxine + Oxygen <=> Pyridoxal + Hydrogen peroxide (R01711, EC 1.4.3.5). Catalysed by pyridoxamine 5'-phosphate oxidase: pdxH.
  Pyridoxine => Pyridoxine phosphate. ATP + Pyridoxine <=> ADP + Pyridoxine phosphate (R01909, EC 2.7.1.35). Catalysed by pyridoxine kinase: pdxY.
  Pyridoxine phosphate => Pyridoxine. Pyridoxine + Orthophosphate <=> Pyridoxine phosphate + H2O (R01911, EC 3.1.3.74). Catalysed by sugar-phosphatase / pyridoxal phosphatase: cof.
  Pyridoxamine phosphate => Pyridoxal phosphate. Pyridoxamine phosphate + H2O + Oxygen <=> Pyridoxal phosphate + Ammonia + Hydrogen peroxide (R00277, EC 1.4.3.5). Catalysed by pyridoxamine 5'-phosphate oxidase: pdxH.
  Pyridoxamine <=> Pyridoxal. Pyridoxamine + H2O + Oxygen <=> Pyridoxal + Ammonia + Hydrogen peroxide (R01710, EC 1.4.3.5). Catalysed by pyridoxamine 5'-phosphate oxidase: pdxH.
  Pyridoxamine => Pyridoxamine phosphate. ATP + Pyridoxamine <=> ADP + Pyridoxamine phosphate (R02493, EC 2.7.1.35). Catalysed by pyridoxine kinase: pdxY.

Name of this pathway: Vitamin B6 metabolism - Plesiomonas shigelloides
KEGG pathway pshi00750
Class: Metabolism > Metabolism of cofactors and vitamins

Modules complete in this genome
  Pyridoxal phosphate biosynthesis, erythrose-4P => pyridoxal-P (M00124)
